4 hydroxyphenylacetate catabolism in Coprothermobacter proteolyticus DSM 5265
Subsystem of EMBL GEMs Coprothermobacter proteolyticus DSM 5265, a genome-scale metabolic model of Coprothermobacter proteolyticus DSM 5265. It holds 6 reactions and 1 gene.
The model file names no subsystems; reactions are grouped by the subsystem or pathway that their identifiers have in BiGG, VMH, KEGG or MetaCyc, so a group may be only a fragment of its pathway.

reaction | equation | compartment | EC | gene rule | PMID
4 hydroxyphenylacetate 3 monooxygenase FADH2 | FADH2 + O2 + 4-Hydroxyphenylacetate -> FAD + H2O + 3-4-Dihydroxyphenylacetate | cytosol | 1.14.14.9 | - | -
3 4 dihydroxyphenylacetate 2 3 dioxygenase | O2 + 3-4-Dihydroxyphenylacetate -> H+ + 2-Hydroxy-5-carboxymethylmuconate-Semialdehyde | cytosol | 1.13.11.15 | - | -
4 carboxy 2 hydroxymuconate 6 semialdehyde dehydrogenase | H2O + NAD+ + 2-Hydroxy-5-carboxymethylmuconate-Semialdehyde -> 2 H+ + NADH + 5-Carboxymethyl-2-hydroxymuconate | cytosol | 1.2.1.60 | - | -
5 carboxy 2 oxohept 3 enedioate decarboxylation | H+ + 5-Carboxy-2-oxohept-3-enedioate -> CO2 + 2-Hydroxyhepta-2-4-dienedioate | cytosol | - | WP_012544711.1 | -
2hh24dd hydratase | H2O + 2-Hydroxyhepta-2-4-dienedioate -> 4-Hydroxy-2-ketopimelate | cytosol | - | - | -
4h2kpi Lyase | 4-Hydroxy-2-ketopimelate -> Pyruvate + Succinic semialdehyde | cytosol | 4.1.2.52 | - | -